Pathway: Riboflavin metabolism - Corynebacterium maris
KEGG pathway cmd00740
Organism: Corynebacterium maris (Prokaryotes > Bacteria > Actinomycetota > Corynebacterium)
Derived from the reference map by orthology, which does not show that the pathway is active here.
Class: Metabolism > Metabolism of cofactors and vitamins

Riboflavin biosynthesis, plants and bacteria, GTP => riboflavin/FMN/FAD (module M00125, partly present)
1) GTP => 2,5-Diamino-6-(5-phospho-D-ribosylamino)pyrimidin-4(3H)-one. GTP + 4 H2O <=> Formate + 2,5-Diamino-6-(5-phospho-D-ribosylamino)pyrimidin-4(3H)-one + 2 Orthophosphate (R00425, EC 3.5.4.25). Catalysed by 3,4-dihydroxy 2-butanone 4-phosphate synthase / GTP cyclohydrolase II: B841_07130.
2) 2,5-Diamino-6-(5-phospho-D-ribosylamino)pyrimidin-4(3H)-one => 5-Amino-6-(5'-phosphoribosylamino)uracil. 2,5-Diamino-6-(5-phospho-D-ribosylamino)pyrimidin-4(3H)-one + H2O <=> 5-Amino-6-(5'-phosphoribosylamino)uracil + Ammonia (R03459, EC 3.5.4.26). Catalysed by diaminohydroxyphosphoribosylaminopyrimidine deaminase / 5-amino-6-(5-phosphoribosylamino)uracil reductase: B841_07140.
3) 5-Amino-6-(5'-phosphoribosylamino)uracil => 5-Amino-6-(5'-phospho-D-ribitylamino)uracil. 5-Amino-6-(5'-phospho-D-ribitylamino)uracil + NADP+ <=> 5-Amino-6-(5'-phosphoribosylamino)uracil + NADPH + H+ (R03458, EC 1.1.1.193). Catalysed by diaminohydroxyphosphoribosylaminopyrimidine deaminase / 5-amino-6-(5-phosphoribosylamino)uracil reductase: B841_07140.
4) 5-Amino-6-(5'-phospho-D-ribitylamino)uracil => 5-Amino-6-(1-D-ribitylamino)uracil. Reaction R07280. No gene is listed for this step.
5) New starting compound: D-Ribulose 5-phosphate => L-3,4-Dihydroxybutan-2-one 4-phosphate. D-Ribulose 5-phosphate <=> L-3,4-Dihydroxybutan-2-one 4-phosphate + Formate (R07281, EC 4.1.99.12). Catalysed by 3,4-dihydroxy 2-butanone 4-phosphate synthase / GTP cyclohydrolase II: B841_07130.
6) 5-Amino-6-(1-D-ribitylamino)uracil + L-3,4-Dihydroxybutan-2-one 4-phosphate => 6,7-Dimethyl-8-(D-ribityl)lumazine. 5-Amino-6-(1-D-ribitylamino)uracil + L-3,4-Dihydroxybutan-2-one 4-phosphate <=> 6,7-Dimethyl-8-(D-ribityl)lumazine + 2 H2O + Orthophosphate (R04457, EC 2.5.1.78). Catalysed by 6,7-dimethyl-8-ribityllumazine synthase: ribH (B841_07125).
7) 6,7-Dimethyl-8-(D-ribityl)lumazine => Riboflavin. 2 6,7-Dimethyl-8-(D-ribityl)lumazine <=> Riboflavin + 5-Amino-6-(1-D-ribitylamino)uracil (R00066, EC 2.5.1.9). Catalysed by riboflavin synthase: B841_07135.
8) Riboflavin => FMN. ATP + Riboflavin <=> ADP + FMN (R00549, EC 2.7.1.26). Catalysed by riboflavin kinase / FMN adenylyltransferase: B841_07955.
9) FMN => FAD. ATP + FMN <=> Diphosphate + FAD (R00161, EC 2.7.7.2). Catalysed by riboflavin kinase / FMN adenylyltransferase: B841_07955.

Further reactions
FMN => Reduced FMN. Reduced FMN + NADP+ <=> FMN + NADPH + H+ (R05706, EC 1.5.1.38). Catalysed by FMN reductase: B841_07340.
Prenol => Dimethylallyl phosphate. Prenol + ATP <=> Dimethylallyl phosphate + ADP (R12897, EC 2.7.1.-). Catalysed by hydroxyethylthiazole kinase: B841_06700.
